Activation of RAC1 downstream of NMDARs

Organism: Canis familiaris
Source: Reactome R-CFA-9619229; GO: chemical synaptic transmission (GO:0007268)

Inferred computationally, by protein orthology, from the curated human pathway; names of forms and residue numbers follow that pathway's proteins.

Parent pathway: Post NMDA receptor activation events

Evidence (PubMed): 18184567

Steps (the source gives no order):

Step 1: CaMKK autophosphorylates in the cytosol
Equation: CaMKK:CALM1:4xCa2+ + ATP → p-CaMKK:CALM1:4xCa2+ + ADP
Location: cytosol
Catalysed by: CaMKK:CALM1:4xCa2+, calcium/calmodulin-dependent protein kinase activity (EC 2.7.11.17)
Where:
  CaMKK:CALM1:4xCa2+ = complex of CaMKK, CALM1:4xCa2+
  CaMKK = any of CAMKK1, CAMKK2
  CALM1:4xCa2+ = complex of 4 Ca2+, A0A8I3PNY6
  p-CaMKK:CALM1:4xCa2+ = complex of p-CaMKK, CALM1:4xCa2+
  p-CaMKK = any of p-CAMKK1, p-CAMKK2
  p-CAMKK1: with phosphorylated residue
  p-CAMKK2: with phosphorylated residue
Evidence (PubMed): 9058207, 15591024, 26395653, 12807427, 21859090, 21669867, 10651863, 11223463, 8929978

Step 2: CAMK1 binds calmodulin
Equation: CAMK1 + CALM1:4xCa2+ → CAMK1:CALM1:4xCa2+
Location: cytosol
Where:
  CAMK1:CALM1:4xCa2+ = complex of CAMK1, CALM1:4xCa2+
Evidence (PubMed): 7641687

Members (4): A0A8I3PNY6, CAMK1, CAMKK1, CAMKK2